Ac/N-end rule pathway in Penicillium fuscoglaucum
Subsystem of Pfuscoglaucum (Penicillium-GEMs), a genome-scale metabolic model of Penicillium fuscoglaucum. It holds 8 reactions and 4 genes.
The model file names no subsystems; reactions are grouped by the subsystem or pathway that their identifiers have in BiGG, VMH, KEGG or MetaCyc, so a group may be only a fragment of its pathway.

1. no name ENZRXN-24940 (RXN-17860)
   acetyl-CoA + an N-terminal L-alanyl-[protein] -> CoA + an N-terminal Nalpha-acetyl-L-alanyl-[protein] + H+  (CCO-CYTOSOL)
   Genes: (PfusFM041S079-1g10228) and (PfusFM041S069-1g09559)

2. no name ENZRXN-24942 (RXN-17862)
   acetyl-CoA + an N-terminal glycyl-[protein] -> CoA + H+ + an N-terminal Nalpha-acetyl-glycyl-[protein]  (CCO-CYTOSOL)
   Genes: (PfusFM041S069-1g09559) and (PfusFM041S079-1g10228)

3. no name ENZRXN-24933 (RXN-17853)
   an N-terminal-L-methionyl-L-glutamyl-[protein] + acetyl-CoA -> CoA + H+ + an N-terminal Nalpha-acetyl-L-methionyl-L-glutamyl-[protein]  (CCO-CYTOSOL)
   Genes: (PfusFM041S057-1g08661) and (PfusFM041S071-2g09687)

4. no name ENZRXN-24941 (RXN-17861)
   an N-terminal cysteinyl-[protein] + acetyl-CoA -> CoA + H+ + an N-terminal Nalpha-acetyl-L-cysteinyl-[protein]  (CCO-CYTOSOL)
   Genes: (PfusFM041S069-1g09559) and (PfusFM041S079-1g10228)

5. no name ENZRXN-24944 (RXN-17864)
   acetyl-CoA + an N-terminal L-threonyl-[protein] -> an N-terminal Nalpha-acetyl-L-threonyl-[protein] + H+ + CoA  (CCO-CYTOSOL)
   Genes: (PfusFM041S079-1g10228) and (PfusFM041S069-1g09559)

6. no name ENZRXN-24943 (RXN-17863)
   acetyl-CoA + an N-terminal L-seryl-[protein] -> CoA + H+ + an N-terminal Nalpha-acetyl-L-seryl-[protein]  (CCO-CYTOSOL)
   Genes: (PfusFM041S079-1g10228) and (PfusFM041S069-1g09559)

7. no name ENZRXN-24939 (RXN-17859)
   an N-terminal L-valyl-[protein] + acetyl-CoA -> H+ + CoA + an N-terminal Nalpha-acetyl-L-valyl-[protein]  (CCO-CYTOSOL)
   Genes: (PfusFM041S079-1g10228) and (PfusFM041S069-1g09559)

8. no name ENZRXN-24932 (RXN-17852)
   an N-terminal-L-methionyl-L-aspartyl-[protein] + acetyl-CoA -> H+ + CoA + an N-terminal-Nalpha-acetyl-L-methionyl-L-aspartyl-[protein]  (CCO-CYTOSOL)
   Genes: (PfusFM041S057-1g08661) and (PfusFM041S071-2g09687)

Genes: PfusFM041S079-1g10228, PfusFM041S069-1g09559, PfusFM041S057-1g08661, PfusFM041S071-2g09687